Phosphatidylglycerol biosynthesis in Jeotgalibaca ciconiae

Class: Phospholipid metabolism. Proteins placed by automatic annotation (unreviewed entries).

Sub-pathway: phosphatidylglycerol from CDP-diacylglycerol
Step 1 of 2: CDP-diacylglycerol--glycerol-3-phosphate 1-phosphatidyltransferase (EC 2.7.8.5). Genes: pgsA (EJN90_11845, A0A3Q9BLL2), pgsA (EJN90_03955, A0A3S9H9A1)
  a CDP-1,2-diacyl-sn-glycerol + sn-glycerol 3-phosphate = a 1,2-diacyl-sn-glycero-3-phospho-(1'-sn-glycero-3'-phosphate) + CMP + H(+) [RHEA:12593]
